Organism: Solanum tuberosum
Source: PlantRegMap
Method: promoter motif matches that lie in conserved elements or pass the FunTFBS conservation filter

Targets with a functional binding site (FunTFBS) (85):
PGSC0003DMG400016556, PGSC0003DMG400008011, PGSC0003DMG400022655, PGSC0003DMG400035231, PGSC0003DMG400018398, PGSC0003DMG400026649, PGSC0003DMG400016580, PGSC0003DMG400023341, PGSC0003DMG400039176, PGSC0003DMG400007178, PGSC0003DMG400043638, PGSC0003DMG400002796, PGSC0003DMG400040483, PGSC0003DMG400024244, PGSC0003DMG400018174, PGSC0003DMG400029640, PGSC0003DMG400000079, PGSC0003DMG402030729, PGSC0003DMG400018916, PGSC0003DMG400033696, PGSC0003DMG400006822, PGSC0003DMG400010842, PGSC0003DMG400028929, PGSC0003DMG400000084, PGSC0003DMG400008036,
PGSC0003DMG400004780, PGSC0003DMG400010485, PGSC0003DMG400004470, PGSC0003DMG400040714, PGSC0003DMG402024882, PGSC0003DMG400027919, PGSC0003DMG401021549, PGSC0003DMG400005611, PGSC0003DMG400020340, PGSC0003DMG400007017, PGSC0003DMG400002820, PGSC0003DMG400042893, PGSC0003DMG400002201, PGSC0003DMG400024575, PGSC0003DMG400022498, PGSC0003DMG400021265, PGSC0003DMG400021939, PGSC0003DMG400027249, PGSC0003DMG400026832, PGSC0003DMG400003744, PGSC0003DMG400008676, PGSC0003DMG400015681, PGSC0003DMG400003813, PGSC0003DMG402030469, PGSC0003DMG400041299,
PGSC0003DMG400043333, PGSC0003DMG400014536, PGSC0003DMG400002879, PGSC0003DMG400016538, PGSC0003DMG400014542, PGSC0003DMG400044742, PGSC0003DMG400029849, PGSC0003DMG400026300, PGSC0003DMG400042246, PGSC0003DMG400043335, PGSC0003DMG400004697, PGSC0003DMG400021372, PGSC0003DMG400019222, PGSC0003DMG400001478, PGSC0003DMG400013553, PGSC0003DMG400020013, PGSC0003DMG402028574, PGSC0003DMG400006573, PGSC0003DMG400038450, PGSC0003DMG400039593, PGSC0003DMG400010069, PGSC0003DMG400041155, PGSC0003DMG400025867, PGSC0003DMG400016601, PGSC0003DMG400007122,
PGSC0003DMG400029046, PGSC0003DMG400034531, PGSC0003DMG400019516, PGSC0003DMG400018914, PGSC0003DMG400034591, PGSC0003DMG400007643, PGSC0003DMG400026536, PGSC0003DMG400008780, PGSC0003DMG400026439, PGSC0003DMG401030469

Targets with a motif in a conserved element (225):
BBX29, METK1, PFP-BETA, PGSC0003DMG400000069, PGSC0003DMG400000284, PGSC0003DMG400000495, PGSC0003DMG400000541, PGSC0003DMG400000756, PGSC0003DMG400000888, PGSC0003DMG400001189, PGSC0003DMG400001322, PGSC0003DMG400001387, PGSC0003DMG400001418, PGSC0003DMG400001635, PGSC0003DMG400001754, PGSC0003DMG400001760, PGSC0003DMG400002012, PGSC0003DMG400002107, PGSC0003DMG400002280, PGSC0003DMG400002359, PGSC0003DMG400002747, PGSC0003DMG400002980, PGSC0003DMG400003163, PGSC0003DMG400003266, PGSC0003DMG400003304,
PGSC0003DMG400003943, PGSC0003DMG400003954, PGSC0003DMG400004035, PGSC0003DMG400004225, PGSC0003DMG400004371, PGSC0003DMG400004419, PGSC0003DMG400004503, PGSC0003DMG400004660, PGSC0003DMG400004696, PGSC0003DMG400004810, PGSC0003DMG400004819, PGSC0003DMG400004955, PGSC0003DMG400005091, PGSC0003DMG400005375, PGSC0003DMG400005402, PGSC0003DMG400005732, PGSC0003DMG400005850, PGSC0003DMG400006143, PGSC0003DMG400006254, PGSC0003DMG400006379, PGSC0003DMG400006507, PGSC0003DMG400007243, PGSC0003DMG400007678, PGSC0003DMG400007679, PGSC0003DMG400007836,
PGSC0003DMG400008152, PGSC0003DMG400008242, PGSC0003DMG400008923, PGSC0003DMG400009025, PGSC0003DMG400009153, PGSC0003DMG400009386, PGSC0003DMG400009396, PGSC0003DMG400009468, PGSC0003DMG400009707, PGSC0003DMG400009909, PGSC0003DMG400009959, PGSC0003DMG400010076, PGSC0003DMG400010086, PGSC0003DMG400010690, PGSC0003DMG400011352, PGSC0003DMG400011365, PGSC0003DMG400012121, PGSC0003DMG400012226, PGSC0003DMG400012320, PGSC0003DMG400012449, PGSC0003DMG400012974, PGSC0003DMG400013004, PGSC0003DMG400013129, PGSC0003DMG400013482, PGSC0003DMG400013554,
PGSC0003DMG400013675, PGSC0003DMG400013825, PGSC0003DMG400014223, PGSC0003DMG400014279, PGSC0003DMG400014480, PGSC0003DMG400014507, PGSC0003DMG400014909, PGSC0003DMG400015332, PGSC0003DMG400015355, PGSC0003DMG400015809, PGSC0003DMG400015849, PGSC0003DMG400016016, PGSC0003DMG400016053, PGSC0003DMG400016148, PGSC0003DMG400016249, PGSC0003DMG400016865, PGSC0003DMG400016897, PGSC0003DMG400016983, PGSC0003DMG400017010, PGSC0003DMG400017042, PGSC0003DMG400017172, PGSC0003DMG400017473, PGSC0003DMG400017592, PGSC0003DMG400017718, PGSC0003DMG400017722,
PGSC0003DMG400018312, PGSC0003DMG400018467, PGSC0003DMG400018511, PGSC0003DMG400018824, PGSC0003DMG400018943, PGSC0003DMG400019386, PGSC0003DMG400019467, PGSC0003DMG400019505, PGSC0003DMG400020151, PGSC0003DMG400020296, PGSC0003DMG400020993, PGSC0003DMG400021391, PGSC0003DMG400021527, PGSC0003DMG400022097, PGSC0003DMG400022213, PGSC0003DMG400022371, PGSC0003DMG400022454, PGSC0003DMG400022491, PGSC0003DMG400022495, PGSC0003DMG400022523, PGSC0003DMG400022651, PGSC0003DMG400023321, PGSC0003DMG400023432, PGSC0003DMG400023503, PGSC0003DMG400023633,
PGSC0003DMG400023947, PGSC0003DMG400024030, PGSC0003DMG400024253, PGSC0003DMG400024460, PGSC0003DMG400024554, PGSC0003DMG400024564, PGSC0003DMG400024577, PGSC0003DMG400024646, PGSC0003DMG400024853, PGSC0003DMG400025537, PGSC0003DMG400025961, PGSC0003DMG400026001, PGSC0003DMG400026006, PGSC0003DMG400026241, PGSC0003DMG400026280, PGSC0003DMG400026381, PGSC0003DMG400026459, PGSC0003DMG400026496, PGSC0003DMG400026962, PGSC0003DMG400027037, PGSC0003DMG400027375, PGSC0003DMG400027446, PGSC0003DMG400027491, PGSC0003DMG400027787, PGSC0003DMG400027842,
PGSC0003DMG400028137, PGSC0003DMG400028238, PGSC0003DMG400028448, PGSC0003DMG400028478, PGSC0003DMG400028682, PGSC0003DMG400028809, PGSC0003DMG400029050, PGSC0003DMG400029262, PGSC0003DMG400029264, PGSC0003DMG400029286, PGSC0003DMG400029432, PGSC0003DMG400029473, PGSC0003DMG400029593, PGSC0003DMG400029839, PGSC0003DMG400029964, PGSC0003DMG400030083, PGSC0003DMG400030191, PGSC0003DMG400030334, PGSC0003DMG400030839, PGSC0003DMG400030894, PGSC0003DMG400031087, PGSC0003DMG400031109, PGSC0003DMG400031789, PGSC0003DMG400031812, PGSC0003DMG400031818,
PGSC0003DMG400032270, PGSC0003DMG400033075, PGSC0003DMG400033116, PGSC0003DMG400033584, PGSC0003DMG400033908, PGSC0003DMG400034444, PGSC0003DMG400035539, PGSC0003DMG400037251, PGSC0003DMG400037864, PGSC0003DMG400038566, PGSC0003DMG400040275, PGSC0003DMG400040619, PGSC0003DMG400041114, PGSC0003DMG400041593, PGSC0003DMG400043560, PGSC0003DMG400044320, PGSC0003DMG400044830, PGSC0003DMG400045298, PGSC0003DMG400046434, PGSC0003DMG401006272, PGSC0003DMG401008783, PGSC0003DMG401008895, PGSC0003DMG401010182, PGSC0003DMG401011586, PGSC0003DMG401013517,
PGSC0003DMG401017663, PGSC0003DMG401019060, PGSC0003DMG401019374, PGSC0003DMG401021662, PGSC0003DMG401025903, PGSC0003DMG401025971, PGSC0003DMG401028569, PGSC0003DMG401029795, PGSC0003DMG401030350, PGSC0003DMG401031302, PGSC0003DMG402001693, PGSC0003DMG402002640, PGSC0003DMG402003517, PGSC0003DMG402004586, PGSC0003DMG402012324, PGSC0003DMG402012772, PGSC0003DMG402013835, PGSC0003DMG402021549, PGSC0003DMG402021564, PGSC0003DMG402023951, PGSC0003DMG402025754, PGSC0003DMG402025807, PGSC0003DMG402025903, PGSC0003DMG402026733, PGSC0003DMG402028902

Regulon: PGSC0003DMG400011243 targets
